# Carbon fixation in photosynthetic organisms - Corynebacterium rhinophilum
KEGG pathway crhn00710
Organism: Corynebacterium rhinophilum (Prokaryotes > Bacteria > Actinomycetota > Corynebacterium)
Derived from the reference map by orthology, which does not show that the pathway is active here.
Only part of this genome's gene assignments is listed here.
Class: Metabolism > Energy metabolism

Reductive pentose phosphate cycle (Calvin cycle) (module M00165, partly present)
1) CO2 + D-Ribulose 1,5-bisphosphate => 3-Phospho-D-glycerate. Reaction R00024.
2) 3-Phospho-D-glycerate => 3-Phospho-D-glyceroyl phosphate. Reaction R01512.
3) 3-Phospho-D-glyceroyl phosphate => D-Glyceraldehyde 3-phosphate. D-Glyceraldehyde 3-phosphate + Orthophosphate + NAD+ <=> 3-Phospho-D-glyceroyl phosphate + NADH + H+ (R01061, EC 1.2.1.12). Catalysed by glyceraldehyde 3-phosphate dehydrogenase (phosphorylating): QP973_004250, QP973_004340, gap (QP973_006790).
4) D-Glyceraldehyde 3-phosphate <=> Glycerone phosphate (R01015, EC 5.3.1.1). Catalysed by triosephosphate isomerase (TIM): tpiA (QP973_006780).
5) D-Glyceraldehyde 3-phosphate + Glycerone phosphate => D-Fructose 1,6-bisphosphate. D-Fructose 1,6-bisphosphate <=> Glycerone phosphate + D-Glyceraldehyde 3-phosphate (R01068, EC 4.1.2.13). Catalysed by fructose-bisphosphate aldolase, class II: fbaA (QP973_010925).
6) D-Fructose 1,6-bisphosphate => D-Fructose 6-phosphate. D-Fructose 1,6-bisphosphate + H2O <=> D-Fructose 6-phosphate + Orthophosphate (R00762, EC 3.1.3.11). Catalysed by fructose-1,6-bisphosphatase II: glpX (QP973_004705).
7) D-Fructose 6-phosphate + D-Glyceraldehyde 3-phosphate <=> D-Erythrose 4-phosphate + D-Xylulose 5-phosphate (R01067, EC 2.2.1.1). Catalysed by transketolase: tkt (QP973_006750).
8) D-Erythrose 4-phosphate + Glycerone phosphate => Sedoheptulose 1,7-bisphosphate. Sedoheptulose 1,7-bisphosphate <=> Glycerone phosphate + D-Erythrose 4-phosphate (R01829, EC 4.1.2.13). Catalysed by fructose-bisphosphate aldolase, class II: fbaA.
9) From the product of step 7: D-Erythrose 4-phosphate + D-Fructose 6-phosphate => Sedoheptulose 7-phosphate + D-Glyceraldehyde 3-phosphate. Sedoheptulose 7-phosphate + D-Glyceraldehyde 3-phosphate <=> D-Erythrose 4-phosphate + D-Fructose 6-phosphate (R08575, EC 2.2.1.2). Catalysed by transaldolase: tal (QP973_006755).
10) From the product of step 8: Sedoheptulose 1,7-bisphosphate => Sedoheptulose 7-phosphate. Reaction R01845.
11) Sedoheptulose 7-phosphate + D-Glyceraldehyde 3-phosphate <=> D-Ribose 5-phosphate + D-Xylulose 5-phosphate (R01641, EC 2.2.1.1). Catalysed by transketolase: tkt.
12) D-Ribose 5-phosphate => D-Ribulose 5-phosphate. Reaction R01056.
13) From the product of step 11: D-Xylulose 5-phosphate => D-Ribulose 5-phosphate. D-Ribulose 5-phosphate <=> D-Xylulose 5-phosphate (R01529, EC 5.1.3.1). Catalysed by ribulose-phosphate 3-epimerase: rpe (QP973_006845).
14) D-Ribulose 5-phosphate => D-Ribulose 1,5-bisphosphate. Reaction R01523.
